Organism: Nocardioides iriomotensis. Proteins placed by automatic annotation (unreviewed entries).

Other members. Genes: ETU37_05250 (A0A4Q5J5N2)

Pathway: protein glycosylation (protein modification) in Nocardioides iriomotensis.
